EMBL GEMs Hyphomicrobium nitrativorans NL23: Histidine metabolism
Organism: Hyphomicrobium nitrativorans NL23
11 reactions and 13 genes.
The model file names no subsystems; reactions are grouped by the subsystem or pathway that their identifiers have in BiGG, VMH, KEGG or MetaCyc, so a group may be only a fragment of its pathway.

1. N-Formyl-L-glutamate amidohydrolase, EC 3.5.1.68
   H2O + N-Formyl-L-glutamate => Formate + L-Glutamate + 2 H+  (cytosol)
   Genes: WP_023788374.1

2. Histidinol-phosphate transaminase, EC 2.6.1.9
   L-Glutamate + 3-(Imidazol-4-yl)-2-oxopropyl phosphate => 2-Oxoglutarate + L-Histidinol phosphate  (cytosol)
   Genes: WP_023786002.1 or WP_023787313.1

3. Histidinol-phosphatase, EC 3.1.3.15
   H2O + L-Histidinol phosphate => L-Histidinol + Phosphate  (cytosol)

4. Histidinol dehydrogenase, EC 1.1.1.23
   H2O + L-Histidinol + 2 NAD+ => 3 H+ + L-Histidine + 2 NADH  (cytosol)
   Genes: WP_023785517.1

5. Phosphoribosylpyrophosphate synthetase, EC 2.7.6.1
   ATP + Alpha-D-Ribose 5-phosphate <=> AMP + H+ + 5-Phospho-alpha-D-ribose 1-diphosphate  (cytosol)
   Genes: WP_023788719.1

6. ATP phosphoribosyltransferase, EC 2.4.2.17
   ATP + 5-Phospho-alpha-D-ribose 1-diphosphate => Diphosphate + 1-(5-Phosphoribosyl)-ATP  (cytosol)
   Genes: WP_023785654.1

7. Phosphoribosyl-ATP pyrophosphatase, EC 3.6.1.31
   H2O + 1-(5-Phosphoribosyl)-ATP => H+ + Diphosphate + 1-(5-Phosphoribosyl)-AMP  (cytosol)
   Genes: WP_023785820.1

8. Phosphoribosyl-AMP cyclohydrolase, EC 3.5.4.19
   H2O + 1-(5-Phosphoribosyl)-AMP => 1-(5-Phosphoribosyl)-5-[(5-phosphoribosylamino)methylideneamino]imidazole-4-carboxamide  (cytosol)
   Genes: WP_023787794.1

9. 1-(5-phosphoribosyl)-5-[(5-phosphoribosylamino)methylideneamino)imidazole-4-carboxamide isomerase, EC 5.3.1.16
   1-(5-Phosphoribosyl)-5-[(5-phosphoribosylamino)methylideneamino]imidazole-4-carboxamide <=> 5-[(5-phospho-1-deoxyribulos-1-ylamino)methylideneamino]-1-(5-phosphoribosyl)imidazole-4-carboxamide  (cytosol)
   Genes: WP_023785604.1 or WP_081717859.1

10. Imidazole-glycerol-3-phosphate synthase, EC 4.1.3.-
   L-Glutamine + 5-[(5-phospho-1-deoxyribulos-1-ylamino)methylideneamino]-1-(5-phosphoribosyl)imidazole-4-carboxamide => 5-Amino-1-(5-Phospho-D-ribosyl)imidazole-4-carboxamide + D-erythro-1-(Imidazol-4-yl)glycerol 3-phosphate + L-Glutamate + H+  (cytosol)
   Genes: WP_023785603.1 and WP_023785609.1

11. Imidazoleglycerol-phosphate dehydratase, EC 4.2.1.19
   D-erythro-1-(Imidazol-4-yl)glycerol 3-phosphate => H2O + 3-(Imidazol-4-yl)-2-oxopropyl phosphate  (cytosol)
   Genes: WP_041316095.1